D-alanine biosynthesis in Phycicoccus elongatus Lp2

Class: Amino-acid biosynthesis. Proteins placed by automatic annotation (unreviewed entries).

Sub-pathway: D-alanine from L-alanine
Step 1 of 1: alanine racemase (EC 5.1.1.1). Genes: alr (BN10_780021, N0E681)
  L-alanine = D-alanine [RHEA:20249]
